One subsystem of Gut microbiome atlas model msp_0680c, a genome-scale metabolic model of Muribaculaceae bacterium sp8 (metagenomic species pangenome msp_0680c): 16 reactions.
The model file names no subsystems; reactions are grouped by the subsystem or pathway that their identifiers have in BiGG, VMH, KEGG or MetaCyc, so a group may be only a fragment of its pathway.

1. NAD+ phosphohydrolase, EC 3.6.1.22, 3.6.1.9
   H2O + NAD → AMP + Nicotinamide ribonucleotide  (cytosol)

2. ATP:nicotinamide-nucleotide adenylyltransferase, EC 2.7.7.1, 2.7.7.18
   ATP + Nicotinamide ribonucleotide ⇌ NAD + PPi  (cytosol)

3. Nicotinamide-D-ribonucleotide amidohydrolase, EC 3.5.1.42
   H2O + Nicotinamide ribonucleotide → NH3 + Nicotinate ribonucleotide  (cytosol)

4. ATP:nicotinamide-nucleotide adenylyltransferase, EC 2.7.7.1, 2.7.7.18
   ATP + Nicotinate ribonucleotide ⇌ PPi + Deamido-NAD  (cytosol)

5. Deamido-NAD+:L-glutamine amido-ligase (AMP-forming), EC 6.3.5.1
   H2O + ATP + L-Glutamine + Deamido-NAD → NAD + PPi + AMP + L-Glutamate  (cytosol)

6. Deamino-NAD+ nucleotidohydrolase, EC 3.6.1.9, 3.6.1.22
   H2O + Deamido-NAD → AMP + Nicotinate ribonucleotide  (cytosol)

7. Nicotinate D-ribonucleotide phosphohydrolase, EC 3.1.3.5
   H2O + Nicotinate ribonucleotide → Phosphate + H+ + Nicotinate D-ribonucleoside  (cytosol)

8. Nicotinate D-ribonucleoside:orthophosphate ribosyltransferase, EC 2.4.2.1
   Phosphate + Nicotinate D-ribonucleoside ⇌ Niacin + Ribose 1-phosphate  (cytosol)

9. N-Ribosylnicotinamide:orthophosphate ribosyltransferase, EC 2.4.2.1
   Phosphate + N-Ribosylnicotinamide ⇌ Nicotinamide + Ribose 1-phosphate  (cytosol)

10. Nicotinate-nucleotide:pyrophosphate phosphoribosyltransferase, EC 2.4.2.19
   CO2 + PPi + Nicotinate ribonucleotide ⇌ 2 H+ + PRPP + Quinolinate  (cytosol)

11. Nicotinamide ribonucleotide phosphohydrolase, EC 3.1.3.5
   H2O + Nicotinamide ribonucleotide → Phosphate + H+ + N-Ribosylnicotinamide  (cytosol)

12. ATP:NAD+ 2'-phosphotransferase, EC 2.7.1.23
   ATP + NAD → NADP + ADP  (cytosol)

13. L-aspartate oxidase, EC 1.4.3.16
   O2 + L-Aspartate → H2O2 + H+ + Iminoaspartate  (cytosol)

14. quinolinate synthase, EC 2.5.1.72
   Glycerone-phosphate + Iminoaspartate → 2 H2O + Phosphate + H+ + Quinolinate  (cytosol)

15. 2,3-Dimethylmalate hydro-lyase, EC 4.2.1.85
   2,3-Dimethylmalate ⇌ H2O + Dimethylmaleic acid  (cytosol)

16. Pyrazinamidase, EC 3.5.1.-
   H2O + Maleamate → NH3 + Maleate  (cytosol)

Subsystem: Nicotinate and nicotinamide metabolism